Galactose metabolism in Exiguobacterium undae ERR2221363
Subsystem of AGORA2 Exiguobacterium undae ERR2221363, a genome-scale metabolic model of Exiguobacterium undae ERR2221363, version 2.01. It holds 6 reactions and 10 genes.

- Water + Lactose => D-Galactose + D-glucose in the cytosol. b-galactosidase (EC 3.2.1.23), encoded by ERR2221363.contigs.RAST.CDS.945 or ERR2221363.contigs.RAST.CDS.2182.
- ATP + D-Galactose => ADP + D-galactopyranose 1-phosphate + proton in the cytosol. Galactokinase (EC 2.7.1.6), encoded by ERR2221363.contigs.RAST.CDS.2180.
- D-galactopyranose 1-phosphate + proton + UTP <=> Diphosphate + UDP-D-galactose(2-) in the cytosol. Galactose-1-Phosphate Uridylyltransferase (EC 2.7.7.10, 2.7.7.64), encoded by ERR2221363.contigs.RAST.CDS.2178.
- UDPglucose <=> UDP-D-galactose(2-) in the cytosol. UDPglucose 4-Epimerase (EC 5.1.3.2), encoded by ERR2221363.contigs.RAST.CDS.1237 or ERR2221363.contigs.RAST.CDS.1623 or ERR2221363.contigs.RAST.CDS.2179 or ERR2221363.contigs.RAST.CDS.1242.
- D-galactopyranose 1-phosphate + UDPglucose <=> D-Glucose 1-phosphate + UDP-D-galactose(2-) in the cytosol. UDPglucose-Hexose-1-Phosphate Uridylyltransferase (EC 2.7.7.12), no gene assigned.
- D-Glucose 1-phosphate + proton + UTP <=> Diphosphate + UDPglucose in the cytosol. UTP-Glucose-1-Phosphate Uridylyltransferase (EC 2.7.7.9), encoded by ERR2221363.contigs.RAST.CDS.1267 or ERR2221363.contigs.RAST.CDS.1249.

Genes: ERR2221363.contigs.RAST.CDS.2180, ERR2221363.contigs.RAST.CDS.2178, ERR2221363.contigs.RAST.CDS.1267, ERR2221363.contigs.RAST.CDS.1249, ERR2221363.contigs.RAST.CDS.945, ERR2221363.contigs.RAST.CDS.2182, ERR2221363.contigs.RAST.CDS.1237, ERR2221363.contigs.RAST.CDS.1623, ERR2221363.contigs.RAST.CDS.2179, ERR2221363.contigs.RAST.CDS.1242